Organism: Actinobacillus indolicus. Proteins placed by automatic annotation (unreviewed entries).

Sub-pathway: (S)-malate from fumarate
Step 1 of 1: fumarate hydratase (EC 4.2.1.2). Genes: fumC (EXH44_05085, A0A4P7CFB7)
  (S)-malate = fumarate + H2O [RHEA:12460]

Sub-pathway: isocitrate from oxaloacetate
Step 1 of 2: citrate synthase (unknown stereospecificity) (EC 2.3.3.16); citrate (Si)-synthase (EC 2.3.3.1). Genes: EXH44_00400 (A0A4P7CHR2)
  oxaloacetate + acetyl-CoA + H2O = citrate + CoA + H(+) [RHEA:16845]
Step 2 of 2: aconitate hydratase (EC 4.2.1.3); 2-methylisocitrate dehydratase (EC 4.2.1.99). Genes: acnB (EXH44_00405, A0A4P7CD93)
  citrate = D-threo-isocitrate [RHEA:10336]
  (2S,3R)-3-hydroxybutane-1,2,3-tricarboxylate = 2-methyl-cis-aconitate + H2O [RHEA:17941]

Sub-pathway: succinate from succinyl-CoA (ligase route)
Step 1 of 1: succinate--CoA ligase (ADP-forming) (EC 6.2.1.5); succinate--CoA ligase (GDP-forming) (EC 6.2.1.4). Genes: sucD (EXH44_10500, A0A4P7CHU2), sucC (EXH44_10505, A0A4P7CMG7)
  succinate + ATP + CoA = succinyl-CoA + ADP + phosphate [RHEA:17661]
  GTP + succinate + CoA = succinyl-CoA + GDP + phosphate [RHEA:22120]

Pathway: tricarboxylic acid cycle (carbohydrate metabolism) in Actinobacillus indolicus.
